Ubiquinone biosynthesis in Leptolyngbya boryana IAM M-101

Genome GCF_002142475.1 (Cyanobacteriota); 8 of 9 orthologous groups present.

- UbiC, Chorismate lyase (COG3161; EC 4.1.3.40): LBWT_RS04775 (WP_017290426.1, 201 aa)
- UbiA, 4-hydroxybenzoate polyprenyltransferase (COG0382; EC 2.5.1.39): LBWT_RS16630 (WP_017288009.1, 325 aa), LBWT_RS21115 (WP_017287084.1, 316 aa), LBWT_RS22880 (WP_017286602.1, 299 aa)
- UbiD, 3-polyprenyl-4-hydroxybenzoate decarboxylase catalytic subunit (COG0043; EC 4.1.1.98): LBWT_RS13475 (WP_017288636.1, 504 aa)
- UbiX, 3-polyprenyl-4-hydroxybenzoate decarboxylase partner subunit (COG0163; EC 2.5.1.129): LBWT_RS16970 (WP_017287941.1, 206 aa)
- UbiH, 2-polyprenyl-6-methoxyphenol hydroxylase (COG0654; EC 1.14.13.240): LBWT_RS00375 (WP_017291328.1, 430 aa), LBWT_RS03180 (WP_017290751.1, 495 aa), LBWT_RS04565 (WP_017290468.1, 401 aa), LBWT_RS21400 (WP_017287023.1, 520 aa), LBWT_RS21495 (WP_017287003.1, 386 aa)
- AarF, Probable protein kinase of UbiI (COG0661): LBWT_RS04940 (WP_017290393.1, 654 aa), LBWT_RS07610 (WP_017289847.1, 558 aa), LBWT_RS16895 (WP_017287956.1, 580 aa), LBWT_RS20860 (WP_017287138.1, 551 aa), LBWT_RS21205 (WP_017287067.1, 615 aa)
- UbiG, 2-polyprenyl-6-hydroxyphenol methylase (COG2227; EC 2.1.1.222): LBWT_RS06555 (WP_017290062.1, 446 aa), LBWT_RS06905 (WP_017289992.1, 1408 aa), LBWT_RS08595 (WP_017289638.1, 393 aa), LBWT_RS10480 (WP_017289242.1, 318 aa), LBWT_RS14860 (WP_148664736.1, 337 aa), LBWT_RS17870 (WP_017287758.1, 257 aa), LBWT_RS17900 (WP_017287752.1, 212 aa), LBWT_RS22135 (WP_017286755.1, 500 aa), LBWT_RS22840 (WP_036044424.1, 410 aa), LBWT_RS23465 (WP_017286482.1, 228 aa), LBWT_RS30100 (WP_017291831.1, 247 aa)
- COQ4, Ubiquinone biosynthesis protein COQ4 (COG5031; EC 4.1.1.130): LBWT_RS07325 (WP_017289906.1, 226 aa)
Not found in this genome: COQ7 (COG2941)
